Nitrogen metabolism in Capnocytophaga cynodegmi DSM 19736 E6447
Subsystem of EMBL GEMs Capnocytophaga cynodegmi DSM 19736 E6447, a genome-scale metabolic model of Capnocytophaga cynodegmi DSM 19736 E6447. It holds 5 reactions and 2 genes.
The model file names no subsystems; reactions are grouped by the subsystem or pathway that their identifiers have in BiGG, VMH, KEGG or MetaCyc, so a group may be only a fragment of its pathway.

1. Allantoinase (ALLTN), EC 3.5.2.5
   Allantoin + H2O -> Allantoate + H+  (cytosol)
   Genes: WP_018279220.1

2. GLYCL 2 (GLYCL_2), EC 2.1.2.10
   CO2 + 5,10-Methylenetetrahydrofolate + NADH + Ammonium -> Glycine + NAD+ + 5,6,7,8-Tetrahydrofolate  (cytosol)
   Genes: WP_018280457.1

3. Nitrite Reductase (Ubiquinole-8, periplasm) (NTRIR3pp)
   3 Ubiquinol-8 [cytosol] + 2 H+ [periplasm] + Nitrite [periplasm] -> 3 Ubiquinone-8 [cytosol] + 2 H2O [periplasm] + Ammonium [periplasm]

4. Nitrite Reductase (Menaquinole-8, periplasm) (NTRIR4pp)
   3 Menaquinol 8 [cytosol] + 2 H+ [periplasm] + Nitrite [periplasm] -> 3 Menaquinone 8 [cytosol] + 2 H2O [periplasm] + Ammonium [periplasm]

5. Ureidoglycolate hydrolase (UGLYCH), EC 3.5.3.19
   2 H+ + H2O + (-)-Ureidoglycolate -> CO2 + Glyoxylate + 2 Ammonium  (cytosol)

Genes: WP_018279220.1, WP_018280457.1